Steroid biosynthesis in Brachyspira intermedia (strain ATCC 51140 / PWS/A)
Subsystem of Path2Models BMID000000140318, a genome-scale metabolic model of Brachyspira intermedia (strain ATCC 51140 / PWS/A). It holds 2 reactions and 1 gene.
The model assigns no subsystems; reactions are grouped by the KEGG pathway of their KEGG reaction, so a group may be only a fragment of its pathway. Arrows are two-way because the pipeline did not curate directions.

1. farnesyl-diphosphate:farnesyl-diphosphate farnesyltransferase, EC 2.5.1.-, 2.5.1.103, 2.5.1.21, 2.5.1.96
   2 Farnesyl diphosphate ⇌ diphosphate(3-) + presqualene diphosphate  (intracellular)
   Genes: BINT_RS02780 [Bint_0560]
   KEGG R00702

2. presqualene-diphosphate diphosphate-lyase (reducing, squalene-forming), EC 1.3.1.-, 1.3.1.96, 2.5.1.21
   H(+) + presqualene diphosphate + NADPH ⇌ diphosphate(3-) + squalene + NADP(+)  (intracellular)
   Genes: BINT_RS02780 [Bint_0560]
   KEGG R02872